MapMan bin: Cellular respiration > oxidative phosphorylation > NADH dehydrogenase complex > non-core modules > beta subcomplex
Species: Musa acuminata
Database: MapMan bin assignment (PLAZA 5.0)
Identifier: 2.4.1.4.2
Parent bin: Cellular respiration > oxidative phosphorylation > NADH dehydrogenase complex > non-core modules
Child terms with annotated genes: Cellular respiration > oxidative phosphorylation > NADH dehydrogenase complex > non-core modules > beta subcomplex > component NDUFB1 (2); Cellular respiration > oxidative phosphorylation > NADH dehydrogenase complex > non-core modules > beta subcomplex > component NDUFB2 (3); Cellular respiration > oxidative phosphorylation > NADH dehydrogenase complex > non-core modules > beta subcomplex > component NDUFB3 (3); Cellular respiration > oxidative phosphorylation > NADH dehydrogenase complex > non-core modules > beta subcomplex > component NDUFB4 (1); Cellular respiration > oxidative phosphorylation > NADH dehydrogenase complex > non-core modules > beta subcomplex > component NDUFB7 (2); Cellular respiration > oxidative phosphorylation > NADH dehydrogenase complex > non-core modules > beta subcomplex > component NDUFB8 (2); Cellular respiration > oxidative phosphorylation > NADH dehydrogenase complex > non-core modules > beta subcomplex > component NDUFB9 (1); Cellular respiration > oxidative phosphorylation > NADH dehydrogenase complex > non-core modules > beta subcomplex > component NDUFB10 (1); Cellular respiration > oxidative phosphorylation > NADH dehydrogenase complex > non-core modules > beta subcomplex > component NDUFB11 (1)

Cellular respiration > oxidative phosphorylation > NADH dehydrogenase complex > non-core modules > beta subcomplex > component NDUFB1 (2):
Ma03_g07290, Ma05_g26790

Cellular respiration > oxidative phosphorylation > NADH dehydrogenase complex > non-core modules > beta subcomplex > component NDUFB2 (3):
Ma01_g02660, Ma02_g05550, Ma09_g21050

Cellular respiration > oxidative phosphorylation > NADH dehydrogenase complex > non-core modules > beta subcomplex > component NDUFB3 (3):
Ma03_g18170 Ma06_g30590 Ma08_g29600

Cellular respiration > oxidative phosphorylation > NADH dehydrogenase complex > non-core modules > beta subcomplex > component NDUFB4 (1):
Ma03_g17100

Cellular respiration > oxidative phosphorylation > NADH dehydrogenase complex > non-core modules > beta subcomplex > component NDUFB7 (2):
Ma04_g36160, Ma02_g12880

Cellular respiration > oxidative phosphorylation > NADH dehydrogenase complex > non-core modules > beta subcomplex > component NDUFB8 (2):
Ma04_g20290, Ma05_g13260

Cellular respiration > oxidative phosphorylation > NADH dehydrogenase complex > non-core modules > beta subcomplex > component NDUFB9 (1):
Ma01_g03090

Cellular respiration > oxidative phosphorylation > NADH dehydrogenase complex > non-core modules > beta subcomplex > component NDUFB10 (1):
Ma05_g14000

Cellular respiration > oxidative phosphorylation > NADH dehydrogenase complex > non-core modules > beta subcomplex > component NDUFB11 (1):
Ma07_g02020
